D-ribose degradation in Thalassovita gelatinovora

Class: Carbohydrate metabolism. Proteins placed by automatic annotation (unreviewed entries).

Sub-pathway: D-ribose 5-phosphate from beta-D-ribopyranose
Step 2 of 2: ribokinase (EC 2.7.1.15). Genes: rbsK (TG4357_01602, A0A0P1F9W2)
  D-ribose + ATP = D-ribose 5-phosphate + ADP + H(+) [RHEA:13697]
